Organism: Olea europaea var. sylvestris

Inferred computationally, by protein orthology, from the curated rice pathway; names of forms and residue numbers follow that pathway's proteins.

Steps:

1. Glycine hydroxymethyltransferase
Inputs: L-Ser + THF
Outputs: 5,10-methylene-THF + Gly + H2O
Location: cytosol
Enzyme or catalyst: Homologues of SHMT [mitochondrial matrix], glycine hydroxymethyltransferase activity (EC 2.1.2.1)
Where:
  L-Ser = L-serine zwitterion
  THF = (6S)-5,6,7,8-tetrahydrofolate(2-)
  5,10-methylene-THF = (6R)-5,10-methylenetetrahydrofolic acid
  Gly = glycine zwitterion
  Homologues of SHMT = any of OE9A062508, OE9A041994, OE9A102091, OE9A056008
Follows, from another pathway: dihydrofolate reductase
Leads on, in another pathway, to: folylpolyglutamate synthetase; Formate--tetrahydrofolate ligase; a 5,10-methylene-tetrahydrofolate+L-glutamate+ATP->a 5,10-methylene-tetrahydrofolate+phosphate+ADP

Genes (4): OE9A041994, OE9A056008, OE9A062508, OE9A102091

These steps make up the pathway: Glycine biosynthesis I
Plant Reactome R-OES-1119311; GO: glycine biosynthetic process (GO:0006545)

Part of: Amino acid biosynthesis